Organism: Oryza brachyantha
Source: MapMan bin assignment (PLAZA 5.0)

Genes assigned to this bin (1):
- OB08G10910

MapMan bin: Lipid metabolism > lipid degradation > phospholipase activities > phospholipase A1 activities > phospholipase A1 (PA-PLA1)
Identifier: 5.7.2.1.2
Parent bin: Lipid metabolism > lipid degradation > phospholipase activities > phospholipase A1 activities
